A KEGG organism pathway
Organism: Moraxella cuniculi (Prokaryotes > Bacteria > other Gammaproteobacteria > Moraxella)
The steps and any description are KEGG's general ones. This genome's genes are matched to them by orthology.

Interactions and regulation (reference wiring, genes placed by orthology)
* mdtE_2 binds mexB.
* lpxA activates KDO2-lipid A.

Genes
* dsbA (NCTC10297_00376): Thiol:disulfide interchange protein DsbA precursor [K03673; EC 1.8.4.15]
* mdtE_2 (NCTC10297_02011): Multidrug resistance protein MdtE precursor [K03585]
* mexB (NCTC10297_02010): Multidrug-efflux transporter MexB [K18138]
* lpxA (NCTC10297_01096): Acyl-[acyl-carrier-protein]--UDP-N-acetylglucosamine O-acyltransferase [K00677; EC 2.3.1.129]

This pathway is Cationic antimicrobial peptide (CAMP) resistance - Moraxella cuniculi.
KEGG pathway mcun01503
Class: Human Diseases > Drug resistance: antimicrobial

Cationic antimicrobial peptides (CAMPs) play an important role in host defense against microbial infection and are key components of the innate immune response. These are found among all classes of life ranging from prokaryotes to humans. In addition to the natural peptides, thousands of synthetic variants have been produced. CAMPs weaken the integrity of the bacterial inner and outer membranes and subsequently kill bacterial cells. On the other hand, bacteria have developed a number of mechanisms against CAMPs. These resistance mechanisms include decreased affinity to CAMPs by substitution of anionic cell surface constituents with cationic molecules; biosynthesis and crosslinking of cell envelope components; external trapping mechanisms that bind or neutralize the CAMPs by direct secretion of proteins, or the release of CAMPs binding molecules from the host cell surface; membrane efflux pumps; and production of peptidases.
